EMBL GEMs Brevundimonas vesicularis FDAARGOS 289: Exchange and demand reactions
Organism: Brevundimonas vesicularis FDAARGOS 289
136 reactions.

Boundary reactions, extracellular space, both ways: D-Glucose; H2O; H+; 2-Phosphoglycolate; L-Leucine; 3-Methylbutanoic acid; 4-Aminobenzoate; 4-Hydroxybenzoate; Chloride; Dextrin; Acetaldehyde; Acetate; Choline; Phosphate; Adenosine; Ammonium; 2-Oxoglutarate; L-Malate; D-Alanyl-D-alanine; D-Alanine; L-Arginine; D Arabinose; Fe3+; L-Lysine; Ornithine; L-Aspartate; Arsenite; Arsenate; Potassium; L-Proline; Cellobiose; Methanol; Butyrate (n-C4:0); Benzoate; Calcium; Citrate; Magnesium; Mn2+; Co2+; Zinc; Succinate; Formate; Oxalate; CO2; Core oligosaccharide lipid A; Cytosine; Cu2+; Cu+; O2; L-Glutamate; Cytidine; Deoxyadenosine; Decanoate (n-C10:0); Deoxycytidine; Dodecanoate (n-C12:0); D-Lactate; Dimethyl sulfide; Dimethyl sulfoxide; Deoxyuridine; D-Galacturonate; Hexadecanoate (n-C16:0); Hexadecenoate (n-C16:1); Octadecanoate (n-C18:0); Octadecenoate (n-C18:1); Tetradecanoate (n-C14:0); Ethanolamine; Ethanol; H2; Fe2+; Enterochelin; Fe-enterobactin; D-Fructose; Fumarate; D-Galactose; D-Galactonate; Reduced glutathione; D-Gluconate; D-Glucuronate; Glycine betaine; Glycerol; Oxidized glutathione; Hydrogen peroxide; Hydrogen sulfide; Hexanesulfonate; L-Homoserine; 4-Hydroxyphenylacetate; Taurine; L-Isoleucine; Myo-Inositol; KDO(2)-lipid IV(A); Lactose; KDO(2)-lipid (A); D-Malate; Maltoheptaose; Two linked disacharide pentapeptide murein units (uncrosslinked, middle of chain); Two disacharide linked murein units, pentapeptide crosslinked tetrapeptide (A2pm->D-ala) (middle of chain); Three disacharide linked murein units (pentapeptide crosslinked tetrapeptide (A2pm->D-ala) tetrapeptide corsslinked tetrapeptide (A2pm->D-ala)) (middle of chain); Two disacharide linked murein units, tetrapeptide corsslinked tetrapeptide (A2pm->D-ala) (middle of chain); Three disacharide linked murein units (tetrapeptide crosslinked tetrapeptide (A2pm->D-ala) & tetrapeptide corsslinked tetrapeptide (A2pm->D-ala)) (middle of chain); Two linked disacharide pentapeptide and tetrapeptide murein units (uncrosslinked, middle of chain); Two linked disacharide tetrapeptide murein units (uncrosslinked, middle of chain); Two linked disacharide tetrapeptide and tripeptide murein units (uncrosslinked, middle of chain); Two linked disacharide pentapeptide and tripeptide murein units (uncrosslinked, middle of chain); Melibiose; Nitrite; Nitrate; Uridine; Oxaloacetate; Octanoate (n-C8:0); Orotate; Phenylacetic acid; Propionate (n-C3:0); Putrescine; Pyridoxine; Pyruvate; Sulfate; L-Valine; Raffinose; Ribitol; Spermidine; Shikimate; Sulfite; Sucrose; Thymidine; Toluene; Thiosulfate; Tetradecenoate (n-C14:1); Undecaprenyl phosphate; Xylan (12 backbone units, 3 glcur side chain); Xylan (4 backbone units, 1 glcur side chain); Xylan (8 backbone units, 2 glcur side chain).

Boundary reactions, cytosol, leaves the system: 2-Octaprenyl-6-hydroxyphenol; P-Cresol; 5'-deoxyribose; Heme O; Siroheme.